Organism: Trinickia dabaoshanensis. Proteins placed by automatic annotation (unreviewed entries).

Sub-pathway: AMP from ADP
Step 1 of 1: adenylate kinase (EC 2.7.4.3). Genes: adk (C0Z18_19970, A0A2N7VJP3)
  AMP + ATP = 2 ADP [RHEA:12973]

Sub-pathway: AMP from adenine
Step 1 of 1: adenine phosphoribosyltransferase (EC 2.4.2.7). Genes: apt (C0Z18_08615, A0A2N7VVZ6)
  AMP + diphosphate = 5-phospho-alpha-D-ribose 1-diphosphate + adenine [RHEA:16609]

Pathway: AMP biosynthesis via salvage pathway (purine metabolism) in Trinickia dabaoshanensis.
